Efferocytosis - Caulobacter mirabilis
KEGG pathway cmb04148
Organism: Caulobacter mirabilis (Prokaryotes > Bacteria > Alphaproteobacteria > Caulobacter)
Projected from a reference pathway through KEGG orthologs, so not all of it need apply to this organism.
Class: Cellular Processes > Transport and catabolism

[Genes]
  CSW64_20135: decarboxylase [K01581; EC 4.1.1.17]
  petA (CSW64_04800): ubiquinol-cytochrome c reductase iron-sulfur subunit [K00411; EC 7.1.1.8]
